Pathway: Ubiquitin mediated proteolysis - Gossypium raimondii
KEGG pathway gra04120
Organism: Gossypium raimondii (Eukaryotes > Plants > Eudicots > Mallow family)
The steps and any description are KEGG's general ones. This genome's genes are matched to them by orthology.
Class: Genetic Information Processing > Folding, sorting and degradation

## Genes
  105776395: polyubiquitin [K08770]
  105768256: LOW QUALITY PROTEIN: uncharacterized protein LOC105768256 [K08770]
  105785353: polyubiquitin [K08770]
  105780256: polyubiquitin [K08770]
  105765420: ubiquitin-60S ribosomal protein L40 [K02927]
  105799658: ubiquitin-60S ribosomal protein L40 [K02927]
  105799659: ubiquitin-60S ribosomal protein L40 [K02927]
  105801846: ubiquitin-60S ribosomal protein L40 [K02927]
  105761740: ubiquitin-60S ribosomal protein L40 isoform X1 [K02927]
  105795088: ubiquitin-40S ribosomal protein S27a [K02977]
  105790414: ubiquitin-40S ribosomal protein S27a [K02977]
  105764028: ubiquitin-40S ribosomal protein S27a [K02977]
  105776200: ubiquitin-40S ribosomal protein S27a [K02977]
  105802919: ubiquitin-40S ribosomal protein S27a [K02977]
  105789018: ubiquitin-activating enzyme E1 1 isoform X1 [K03178; EC 6.2.1.45]
  105789021: ubiquitin-activating enzyme E1 1 [K03178; EC 6.2.1.45]
  105792437: ubiquitin-activating enzyme E1 1 isoform X1 [K03178; EC 6.2.1.45]
  105782645: ubiquitin-activating enzyme E1 1 [K03178; EC 6.2.1.45]
  105788661: SUMO-activating enzyme subunit 1B-1 [K10684; EC 6.2.1.45]
  105764798: SUMO-activating enzyme subunit 1B-1 [K10684; EC 6.2.1.45]
  105795333: SUMO-activating enzyme subunit 2 [K10685; EC 6.2.1.45]
  105762881: SUMO-activating enzyme subunit 2 [K10685; EC 6.2.1.45]
  105800495: NEDD8-activating enzyme E1 catalytic subunit [K10686; EC 6.2.1.64]
  105792637: ubiquitin-conjugating enzyme E2 2 [K10573; EC 2.3.2.23]
  105764627: ubiquitin-conjugating enzyme E2 2 [K10573; EC 2.3.2.23]
  105764527: ubiquitin-conjugating enzyme E2 2 [K10573; EC 2.3.2.23]
  105804415: ubiquitin-conjugating enzyme E2 2 [K10573; EC 2.3.2.23]
  105794102: ubiquitin-conjugating enzyme E2 20 [K06688; EC 2.3.2.23]
  105780550: uncharacterized protein LOC105780550 [K06688; EC 2.3.2.23]
  105770976: uncharacterized protein LOC105770976 isoform X1 [K06688; EC 2.3.2.23]
  105785915: ubiquitin-conjugating enzyme E2 10 [K06689; EC 2.3.2.23]
  105765477: ubiquitin-conjugating enzyme E2 28 [K06689; EC 2.3.2.23]
  105790259: ubiquitin-conjugating enzyme E2-17 kDa [K06689; EC 2.3.2.23]
  105800142: ubiquitin-conjugating enzyme E2 10 [K06689; EC 2.3.2.23]
  105796270: ubiquitin-conjugating enzyme E2 28 [K06689; EC 2.3.2.23]
  105776189: ubiquitin-conjugating enzyme E2-17 kDa isoform X1 [K06689; EC 2.3.2.23]
  105788247: ubiquitin-conjugating enzyme E2-17 kDa [K06689; EC 2.3.2.23]
  105762937: ubiquitin-conjugating enzyme E2 10 [K06689; EC 2.3.2.23]
  105791370: ubiquitin-conjugating enzyme E2 10 [K06689; EC 2.3.2.23]
  105803686: ubiquitin-conjugating enzyme E2-17 kDa [K06689; EC 2.3.2.23]
  105767516: ubiquitin-conjugating enzyme E2 30 [K06689; EC 2.3.2.23]
  105796271: ubiquitin-conjugating enzyme E2 28 isoform X1 [K06689; EC 2.3.2.23]
  105800490: ubiquitin-conjugating enzyme E2-17 kDa [K06689; EC 2.3.2.23]
  105801928: ubiquitin-conjugating enzyme E2-17 kDa [K06689; EC 2.3.2.23]
  105802770: ubiquitin-conjugating enzyme E2 28 [K06689; EC 2.3.2.23]
  105801822: ubiquitin-conjugating enzyme E2 10 [K06689; EC 2.3.2.23]
  105778455: ubiquitin-conjugating enzyme E2 8 isoform X1 [K06689; EC 2.3.2.23]
  105765290: constitutive photomorphogenesis protein 10-like isoform X1 [K06689; EC 2.3.2.23]
  105773581: constitutive photomorphogenesis protein 10 [K20217; EC 2.3.2.23]
  105791159: ubiquitin-conjugating enzyme E2 13 isoform X1 [K10575; EC 2.3.2.23]
  105788855: ubiquitin-conjugating enzyme E2 7 [K10575; EC 2.3.2.23]
  105781928: ubiquitin-conjugating enzyme E2 7 [K10575; EC 2.3.2.23]
  105770712: ubiquitin-conjugating enzyme E2 7 isoform X1 [K10575; EC 2.3.2.23]
  105787371: ubiquitin-conjugating enzyme E2-23 kDa [K10576; EC 2.3.2.23]
  105789111: ubiquitin-conjugating enzyme E2 5 [K10576; EC 2.3.2.23]
  105765238: ubiquitin-conjugating enzyme E2 4 [K10576; EC 2.3.2.23]
  105800013: ubiquitin-conjugating enzyme E2-23 kDa [K10576; EC 2.3.2.23]
  105801918: ubiquitin-conjugating enzyme E2 4 isoform X1 [K10576; EC 2.3.2.23]
  105791853: SUMO-conjugating enzyme SCE1 [K10577]
  105776548: LOW QUALITY PROTEIN: SUMO-conjugating enzyme SCE1 [K10577]
  105769260: SUMO-conjugating enzyme SCE1 [K10577]
  105803946: SUMO-conjugating enzyme SCE1 isoform X2 [K10577]
  105763381: SUMO-conjugating enzyme SCE1-like [K10577]
  105777069: ubiquitin-conjugating enzyme E2 32 [K10578; EC 2.3.2.23]
  105800705: ubiquitin-conjugating enzyme E2 32 [K10578; EC 2.3.2.23]
  105777017: ubiquitin-conjugating enzyme E2 34-like [K04554; EC 2.3.2.23]
  105773539: ubiquitin-conjugating enzyme E2 34 [K04554; EC 2.3.2.23]
  105764822: ubiquitin-conjugating enzyme E2 27 [K04649; EC 2.3.2.23]
  105802124: ubiquitin-conjugating enzyme E2 27 [K04649; EC 2.3.2.23]
  105802196: NEDD8-conjugating enzyme Ubc12 [K10579; EC 2.3.2.34]
  105803836: NEDD8-conjugating enzyme Ubc12 [K10579; EC 2.3.2.34]
  105763301: NEDD8-conjugating enzyme Ubc12 [K10579; EC 2.3.2.34]
  105776346: ubiquitin-conjugating enzyme E2 36 [K10580; EC 2.3.2.23]
  105778261: ubiquitin-conjugating enzyme E2 36 isoform X1 [K10580; EC 2.3.2.23]
  105766352: ubiquitin-conjugating enzyme E2 36 isoform X1 [K10580; EC 2.3.2.23]
  105783608: ubiquitin-conjugating enzyme E2 36 [K10580; EC 2.3.2.23]
  105761309: ubiquitin-conjugating enzyme E2 35 [K10580; EC 2.3.2.23]
  105774065: putative ubiquitin-conjugating enzyme E2 38 [K10581; EC 2.3.2.24]
  105779091: probable ubiquitin-conjugating enzyme E2 25 [K10581; EC 2.3.2.24]
  105794870: putative ubiquitin-conjugating enzyme E2 38 isoform X1 [K10581; EC 2.3.2.24]
  105761276: probable ubiquitin-conjugating enzyme E2 26 isoform X2 [K10581; EC 2.3.2.24]
  105800699: putative ubiquitin-conjugating enzyme E2 38 [K10581; EC 2.3.2.24]
  105772919: probable ubiquitin-conjugating enzyme E2 24 [K10581; EC 2.3.2.24]
  105776971: probable ubiquitin-conjugating enzyme E2 24 isoform X1 [K10581; EC 2.3.2.24]
  105779900: probable ubiquitin-conjugating enzyme E2 23 isoform X1 [K10581; EC 2.3.2.24]
  105761556: ubiquitin-conjugating enzyme E2 22 [K10583; EC 2.3.2.23]
  105784905: probable ubiquitin-conjugating enzyme E2 18 isoform X1 [K10688; EC 2.3.2.23, 2.3.2.25]
  105787505: probable ubiquitin-conjugating enzyme E2 16 [K10688; EC 2.3.2.23, 2.3.2.25]
  105770470: probable ubiquitin-conjugating enzyme E2 18 [K10688; EC 2.3.2.23, 2.3.2.25]
  105763248: probable ubiquitin-conjugating enzyme E2 16 [K10688; EC 2.3.2.23, 2.3.2.25]
  105786388: E3 ubiquitin-protein ligase UPL7 isoform X1 [K10588; EC 2.3.2.26]
  105776977: E3 ubiquitin-protein ligase UPL6 isoform X2 [K10589; EC 2.3.2.26]
  105800773: E3 ubiquitin-protein ligase UPL6 isoform X1 [K10589; EC 2.3.2.26]
  105772721: E3 ubiquitin-protein ligase UPL3 [K10590; EC 2.3.2.26]
  105785909: E3 ubiquitin-protein ligase UPL3 [K10590; EC 2.3.2.26]
  105768144: E3 ubiquitin-protein ligase UPL4 isoform X1 [K10590; EC 2.3.2.26]
  105762934: E3 ubiquitin-protein ligase UPL3 [K10590; EC 2.3.2.26]
  105769441: E3 ubiquitin-protein ligase UPL2 [K10592; EC 2.3.2.26]
  105770143: E3 ubiquitin-protein ligase UPL2 [K10592; EC 2.3.2.26]
  105781910: E3 ubiquitin-protein ligase UPL1 isoform X1 [K10592; EC 2.3.2.26]
  105798147: probable ubiquitin conjugation factor E4 [K10597; EC 2.3.2.27]
  105784691: E3 ubiquitin-protein ligase CHIP isoform X1 [K09561; EC 2.3.2.27]
  105803330: E3 ubiquitin-protein ligase CHIP [K09561; EC 2.3.2.27]
  105763450: peptidyl-prolyl cis-trans isomerase CYP65 isoform X2 [K10598; EC 5.2.1.8]
  105774938: pre-mRNA-processing factor 19 homolog 1 [K10599; EC 2.3.2.27]
  105796771: pre-mRNA-processing factor 19 [K10599; EC 2.3.2.27]
  105800628: pre-mRNA-processing factor 19 [K10599; EC 2.3.2.27]
  105785440: E3 ubiquitin-protein ligase SINAT2 [K04506; EC 2.3.2.27]
  105786174: E3 ubiquitin-protein ligase SINAT2 [K04506; EC 2.3.2.27]
  105791116: E3 ubiquitin-protein ligase SINAT5 [K04506; EC 2.3.2.27]
  105783601: E3 ubiquitin-protein ligase DIS1 [K04506; EC 2.3.2.27]
  105783888: E3 ubiquitin-protein ligase SINAT2 [K04506; EC 2.3.2.27]
  105777950: E3 ubiquitin-protein ligase DIS1 [K04506; EC 2.3.2.27]
  105778025: E3 ubiquitin-protein ligase SINAT2 [K04506; EC 2.3.2.27]
  105770499: E3 ubiquitin-protein ligase DIS1 [K04506; EC 2.3.2.27]
  105801834: E3 ubiquitin-protein ligase SINAT5 [K04506; EC 2.3.2.27]
  105800154: E3 ubiquitin-protein ligase SINAT5 isoform X1 [K04506; EC 2.3.2.27]
  105803547: E3 ubiquitin-protein ligase SINA-like 10 [K04506; EC 2.3.2.27]
  105802798: E3 ubiquitin-protein ligase SINAT5 [K04506; EC 2.3.2.27]
  105763908: E3 ubiquitin-protein ligase SINAT3 isoform X1 [K04506; EC 2.3.2.27]
  105794095: WD repeat-containing protein RUP2 [K10143; EC 2.3.2.27]
  105777924: E3 ubiquitin-protein ligase COP1 [K10143; EC 2.3.2.27]
  105800051: LOW QUALITY PROTEIN: WD repeat-containing protein RUP2 [K10143; EC 2.3.2.27]
  105803450: E3 ubiquitin-protein ligase COP1 [K10143; EC 2.3.2.27]
  105788997: E3 ubiquitin-protein ligase RZFP34 isoform X2 [K10144; EC 2.3.2.27]
  105790786: E3 ubiquitin-protein ligase MIEL1 isoform X1 [K10144; EC 2.3.2.27]
  105782284: probable E3 ubiquitin-protein ligase RZFP34 [K10144; EC 2.3.2.27]
  105777972: E3 ubiquitin-protein ligase MIEL1 [K10144; EC 2.3.2.27]
  105767950: E3 ubiquitin-protein ligase RZFP34 [K10144; EC 2.3.2.27]
  105796812: E3 ubiquitin-protein ligase MIEL1 [K10144; EC 2.3.2.27]
  105791387: LOW QUALITY PROTEIN: E4 SUMO-protein ligase PIAL2 [K04706; EC 2.3.2.-]
  105790043: ERAD-associated E3 ubiquitin-protein ligase HRD1B isoform X1 [K10601; EC 2.3.2.27]
  105799293: ERAD-associated E3 ubiquitin-protein ligase HRD1B isoform X1 [K10601; EC 2.3.2.27]
  105787710: uncharacterized protein LOC105787710 [K10606; EC 2.3.2.27]
  105795701: RING-box protein 1a [K03868; EC 2.3.2.32]
  105792942: RING-box protein 1a [K03868; EC 2.3.2.32]
  105767665: uncharacterized protein LOC105767665 [K03868; EC 2.3.2.32]
  105775119: cullin-1 [K03347]
  105790806: cullin-1 [K03347]
  105762660: cullin-1 [K03347]
  105777047: cullin-1 [K03347]
  105798849: cullin-1 [K03347]
  105785926: SKP1-like protein 1A [K03094]
  105786618: SKP1-like protein 1B [K03094]
  105787452: SKP1-like protein 1B [K03094]
  105792780: SKP1-like protein 14 [K03094]
  105775619: SKP1-like protein 11 [K03094]
  105772614: SKP1-like protein 1B [K03094]
  105762940: SKP1-like protein 1A [K03094]
  105762941: SKP1-like protein 1B [K03094]
  105762943: SKP1-like protein 1A [K03094]
  128036134: SKP1-like protein 1A [K03094]
  105783905: F-box protein SKP2A [K03875]
  105774578: F-box protein SKP2A [K03875]
  105769990: F-box protein SKP2A [K03875]
  105797108: F-box protein SKP2A [K03875]
  105799059: F-box protein SKP2A [K03875]
  105788773: uncharacterized protein LOC105788773 [K03872]
  105783308: uncharacterized protein LOC105783308 [K03872]
  105792831: uncharacterized protein LOC105792831 [K03873]
  105779395: cullin-3A [K03869]
  105771314: cullin-3B [K03869]
  105798219: cullin-3A isoform X1 [K03869]
  105773315: cullin-4 [K10609]
  105776957: cullin-4 [K10609]
  105773487: cullin-4 [K10609]
  105795519: DNA damage-binding protein 1a [K10610]
  105782070: protein DAMAGED DNA-BINDING 2 [K10140]
  105769538: WD repeat-containing protein ATCSA-1 [K10570]
  105779517: light-mediated development protein DET1 [K10571]
  105781735: anaphase-promoting complex subunit 11 [K03358]
  105783419: anaphase-promoting complex subunit 2 [K03349]
  105803407: cell division cycle 20.2, cofactor of APC complex isoform X1 [K03363]
  105764856: cell division cycle 20.5, cofactor of APC complex [K03363]
  105785102: cell division cycle 20.2, cofactor of APC complex [K03363]
  105801788: cell division cycle 20.2, cofactor of APC complex [K03363]
  105801792: cell division cycle 20.2, cofactor of APC complex [K03363]
  105800879: cell division cycle 20.2, cofactor of APC complex-like [K03363]
  105792157: protein FIZZY-RELATED 2 [K03364]
  105765179: protein FIZZY-RELATED 2 [K03364]
  105776667: protein FIZZY-RELATED 3 isoform X1 [K03364]
  105800247: protein FIZZY-RELATED 2 [K03364]
  105776055: anaphase-promoting complex subunit 1 isoform X1 [K03348]
  105788029: cell division cycle protein 27 homolog B isoform X1 [K03350]
  105782328: cell division cycle protein 27 homolog B isoform X1 [K03350]
  105768705: cell division cycle protein 27 homolog B [K03350]
  105777976: anaphase-promoting complex subunit 4 [K03351]
  105803508: anaphase-promoting complex subunit 5 [K03352]
  105777232: anaphase-promoting complex subunit 6 [K03353]
  105777790: anaphase-promoting complex subunit 7 [K03354]
  105777625: anaphase-promoting complex subunit 8 [K03355]
  105787527: anaphase-promoting complex subunit 10 [K03357]
  105783643: anaphase-promoting complex subunit 13 [K12456]
